beta-Alanine metabolism - Marinobacter similis
KEGG pathway msx00410
Organism: Marinobacter similis (Prokaryotes > Bacteria > other Gammaproteobacteria > Marinobacter)
The steps and any description are KEGG's general ones. This genome's genes are matched to them by orthology.
Class: Metabolism > Metabolism of other amino acids

Reactions
Propenoyl-CoA <=> 3-Hydroxypropionyl-CoA. 3-Hydroxypropionyl-CoA <=> Propenoyl-CoA + H2O (R03045, EC 4.2.1.17). Catalysed by enoyl-CoA hydratase: AU14_15340; 3-hydroxyacyl-CoA dehydrogenase / enoyl-CoA hydratase / 3-hydroxybutyryl-CoA epimerase / enoyl-CoA isomerase: fadB (AU14_02990).
beta-Alanine => Pantothenate. ATP + (R)-Pantoate + beta-Alanine <=> AMP + Diphosphate + Pantothenate (R02473, EC 6.3.2.1). Catalysed by pantoate--beta-alanine ligase: panC (AU14_11890).
